EMBL GEMs Anaerococcus mediterraneensis Marseille P2765: Murein Recycling
Organism: Anaerococcus mediterraneensis Marseille P2765
4 reactions and 1 gene.
The model file names no subsystems; reactions are grouped by the subsystem or pathway that their identifiers have in BiGG, VMH, KEGG or MetaCyc, so a group may be only a fragment of its pathway.

1. Tripeptide (LalaDgluMdap) transport via ABC system (periplasm) (3PEPTabcpp)
   ATP [cytosol] + H2O [cytosol] + L-alanine-D-glutamate-meso-2,6-diaminoheptanedioate [periplasm] -> L-alanine-D-glutamate-meso-2,6-diaminoheptanedioate [cytosol] + ADP [cytosol] + H+ [cytosol] + Phosphate [cytosol]

2. L-alanyl-gamma-D-glutamyl-meso-diaminopimelate hydrolase (LADGMDH)
   L-alanine-D-glutamate-meso-2,6-diaminoheptanedioate + H2O -> Meso-2,6-Diaminoheptanedioate + L-alanine-D-glutamate  (cytosol)

3. L-alanyl-gamma-glutamate epimerase (ALAGLUE), EC 5.1.1.20
   L-alanine-D-glutamate <-> L-alanine-L-glutamate  (cytosol)

4. L-alanyl-gamma-L-glutamate peptidase (LALGP), EC 3.4.13.18
   L-alanine-L-glutamate + H2O -> L-Alanine + L-Glutamate  (cytosol)
   Genes: WP_072536838.1